Organism: Rotaria sordida. Proteins placed by automatic annotation (unreviewed entries).

Sub-pathway: isopentenyl diphosphate from (R)-mevalonate
Step 1 of 3: mevalonate kinase (EC 2.7.1.36). Genes: JXQ802_LOCUS5410 (A0A813UL35), JXQ802_LOCUS5365 (A0A814CWB5)
  (R)-mevalonate + ATP = (R)-5-phosphomevalonate + ADP + H(+) [RHEA:17065]

Not placed at a step:
Other members. Genes: JXQ802_LOCUS29414 (A0A813RIQ6), JXQ802_LOCUS29427 (A0A815DY11), JXQ802_LOCUS32880 (A0A815III1)

Pathway: isopentenyl diphosphate biosynthesis via mevalonate pathway (isoprenoid biosynthesis) in Rotaria sordida.
